A KEGG organism pathway
Organism: Denitratisoma sp. DHT3 (Prokaryotes > Bacteria > Betaproteobacteria > Denitratisoma)
Genes are placed on KEGG's reference pathway by orthology. The organism may not use every step.
Only part of this genome's gene assignments is listed here.

Genes:
- alr (B9N43_08725): alanine racemase [K01775; EC 5.1.1.1]
- murG (B9N43_09315): UDP-N-acetylglucosamine--N-acetylmuramyl-(pentapeptide) pyrophosphoryl-undecaprenol N-acetylglucosamine transferase [K02563; EC 2.4.1.227]

Name of this pathway: Vancomycin resistance - Denitratisoma sp. DHT3
KEGG pathway deni01502
Class: Human Diseases > Drug resistance: antimicrobial

Vancomycin (VCM) is a glycopeptide antibiotic agent that inhibits the synthesis of peptidolgycan in the production of bacterial cell walls. It is active in most Gram-positive bacteria and acts by binding to the D-Ala-D-Ala C-terminus of pentapeptide, thus blocking the addition of subunits to the peptidoglycan backbone. The resistance to VCM was first described among enterococci in the late 1980s in Europe. Subsequently, vancomycin-resistant enteococci (VRE) have been observed in many countries. The genes encoding resistance are carried on plasmids that can tranfer themselves from cell to cell and on tranponsons that can jump from plamids to the chromosome. Up to now, at least six resistance operon types are characterized, namely VanA, VanB, VanC, VanD, VanE and VanG. The VanA and VanB operons are detected on plasmids or in the chromosome, whereas the rest are found in the chromosome. In addition, Streptomyces, which is non-pathogenic, non-glycopeptide-producing actinomycete, also shows high-level resistance to VCM. In Streptomyces, novel genes (vanK and vanJ) are characterized with no counterparts found in the resistance clusters of pathogenic bacteria. The expression of vancomycin resistance pathway is induced by the VanS-VanR two component system, and D-Ala-D-Lac or D-Ala-D-Ser dipsipeptides are formed in place of D-Ala-D-Ala dipeptide. Thus, VCM cannot bind to pentadepsipeptide[D-Lac] or pentadepsipeptide[D-Ser]. The D-Ala-D-Lac variation shows high levels of resistance to VCM, especially in VanA type, wheras the D-Ala-D-Ser variation shows low levels of resistance. The modified pepidoglycan can interact with cross-linking enzymes (PBPs), thus cell wall is successfully formed.
